Glyoxylate and dicarboxylate metabolism - Candidatus Pseudothioglobus singularis
KEGG pathway tsn00630
Organism: Candidatus Pseudothioglobus singularis (Prokaryotes > Bacteria > other Gammaproteobacteria > Pseudothioglobus)
Genes are placed on KEGG's reference pathway by orthology. The organism may not use every step.
Class: Metabolism > Carbohydrate metabolism

Glyoxylate cycle (module M00012, complete in this genome)
(1) Acetyl-CoA + Oxaloacetate <=> Citrate. Citrate + CoA <=> Acetyl-CoA + H2O + Oxaloacetate (R00351, EC 2.3.3.1, 2.3.3.5). Catalysed by citrate synthase: W908_00175.
(2) Citrate <=> cis-Aconitate. Citrate <=> cis-Aconitate + H2O (R01325, EC 4.2.1.3). Catalysed by aconitate hydratase 2 / 2-methylisocitrate dehydratase: W908_07645.
(3) cis-Aconitate <=> Isocitrate. Isocitrate <=> cis-Aconitate + H2O (R01900, EC 4.2.1.3). Catalysed by aconitate hydratase 2 / 2-methylisocitrate dehydratase: W908_07645.
(4) Isocitrate => Glyoxylate. Isocitrate <=> Succinate + Glyoxylate (R00479, EC 4.1.3.1). Catalysed by isocitrate/methylisocitrate lyase: W908_04120.
(5) Acetyl-CoA + Glyoxylate => (S)-Malate. (S)-Malate + CoA <=> Acetyl-CoA + H2O + Glyoxylate (R00472, EC 2.3.3.9). Catalysed by malate synthase: W908_04105. Alternatively: L-Malyl-CoA <=> Acetyl-CoA + Glyoxylate (R00473, EC 4.1.3.24). Catalysed by malyl-CoA/(S)-citramalyl-CoA lyase: W908_06430. Then: L-Malyl-CoA + H2O <=> (S)-Malate + CoA (R10612). No gene is listed for this reaction.
(6) (S)-Malate <=> Oxaloacetate. (S)-Malate + NAD+ <=> Oxaloacetate + NADH + H+ (R00342, EC 1.1.1.37). Catalysed by malate dehydrogenase: W908_02200.

Photorespiration (module M00532, partly present)
(1) D-Ribulose 1,5-bisphosphate => 2-Phosphoglycolate + 3-Phospho-D-glycerate. D-Ribulose 1,5-bisphosphate + Oxygen <=> 3-Phospho-D-glycerate + 2-Phosphoglycolate (R03140, EC 4.1.1.39). Catalysed by ribulose-bisphosphate carboxylase large chain: rbcL (W908_06145); ribulose-bisphosphate carboxylase small chain: W908_06140.
(2) 2-Phosphoglycolate => Glycolate. 2-Phosphoglycolate + H2O <=> Glycolate + Orthophosphate (R01334, EC 3.1.3.18). Catalysed by phosphoglycolate phosphatase: W908_00810, W908_07020.
(3) Glycolate + Oxygen <=> Glyoxylate + Hydrogen peroxide (R00475, EC 1.1.3.15). Catalysed by glycolate dehydrogenase FAD-linked subunit: W908_06510; glycolate dehydrogenase FAD-binding subunit: W908_06505; glycolate dehydrogenase iron-sulfur subunit: W908_06500.
(4) Hydrogen peroxide => Oxygen. Reaction R00009. No gene is listed for this step.
(5) From the product of step 3: Glyoxylate + L-Glutamate => 2-Oxoglutarate + Glycine. Glycine + 2-Oxoglutarate <=> Glyoxylate + L-Glutamate (R00372, EC 2.6.1.44). Catalysed by alanine-glyoxylate transaminase / serine-glyoxylate transaminase / serine-pyruvate transaminase: W908_06515.
Alternative to step 5: Glyoxylate => Glycine. L-Alanine + Glyoxylate <=> Pyruvate + Glycine (R00369, EC 2.6.1.44). Catalysed by alanine-glyoxylate transaminase / serine-glyoxylate transaminase / serine-pyruvate transaminase: W908_06515.
(6) Glycine => L-Serine. 5,10-Methylenetetrahydrofolate + Glycine + H2O <=> Tetrahydrofolate + L-Serine (R00945, EC 2.1.2.1). Catalysed by glycine hydroxymethyltransferase: W908_04665.
(7) L-Serine + Glyoxylate <=> Hydroxypyruvate + Glycine (R00588, EC 2.6.1.45). Catalysed by alanine-glyoxylate transaminase / serine-glyoxylate transaminase / serine-pyruvate transaminase: W908_06515.
(8) Hydroxypyruvate => D-Glycerate. D-Glycerate + NAD+ <=> Hydroxypyruvate + NADH + H+ (R01388, EC 1.1.1.81). Catalysed by glyoxylate/hydroxypyruvate reductase: W908_00555. Alternatively: D-Glycerate + NADP+ <=> Hydroxypyruvate + NADPH + H+ (R01392, EC 1.1.1.79, 1.1.1.81). Catalysed by glyoxylate/hydroxypyruvate reductase: W908_00555.
(9) D-Glycerate => 3-Phospho-D-glycerate. Reaction R01514. No gene is listed for this step.
(10) From the product of step 7: Glycine => Ammonia. Glycine + Tetrahydrofolate + NAD+ <=> 5,10-Methylenetetrahydrofolate + Ammonia + CO2 + NADH + H+ (R01221, EC 1.4.1.27). Catalysed by glycine cleavage system P protein (glycine dehydrogenase): W908_00570; dihydrolipoyl dehydrogenase: W908_07500; glycine cleavage system T protein (aminomethyltransferase): gcvT (W908_00560), W908_05660; glycine cleavage system H protein: W908_00565.

Further reactions
Acetyl-CoA => Acetoacetyl-CoA. 2 Acetyl-CoA <=> CoA + Acetoacetyl-CoA (R00238, EC 2.3.1.9). Catalysed by acetyl-CoA C-acetyltransferase: W908_03165.
L-erythro-3-Methylmalyl-CoA => Propanoyl-CoA + Glyoxylate. Propanoyl-CoA + Glyoxylate <=> L-erythro-3-Methylmalyl-CoA (R00934, EC 4.1.3.24). Catalysed by malyl-CoA/(S)-citramalyl-CoA lyase: W908_06430.
Formate <=> CO2. Formate + NAD+ <=> H+ + CO2 + NADH (R00519, EC 1.17.1.9). Catalysed by formate dehydrogenase major subunit: W908_08055.
(S)-Malate => L-Malyl-CoA. ATP + (S)-Malate + CoA <=> ADP + Orthophosphate + L-Malyl-CoA (R01256, EC 6.2.1.9). Catalysed by malate-CoA ligase subunit alpha: W908_06420; malate-CoA ligase subunit beta: sucC (W908_06425).
Glycolate <=> Glyoxylate. Glycolate + NADP+ <=> Glyoxylate + NADPH + H+ (R00465, EC 1.1.1.79). Catalysed by glyoxylate/hydroxypyruvate reductase: W908_00555.
Glycolate => Glyoxylate. Glycolate + Acceptor <=> Glyoxylate + Reduced acceptor (R00476, EC 1.1.99.14). Catalysed by glycolate dehydrogenase FAD-linked subunit: W908_06510; glycolate dehydrogenase FAD-binding subunit: W908_06505; glycolate dehydrogenase iron-sulfur subunit: W908_06500.
L-Glutamate => L-Glutamine. ATP + L-Glutamate + Ammonia <=> ADP + Orthophosphate + L-Glutamine (R00253, EC 6.3.1.2). Catalysed by glutamine synthetase: W908_02485, W908_01930, glnA (W908_04005), W908_05685, W908_01950.
D-Glycerate => 2-Phospho-D-glycerate. D-Glycerate + ATP <=> 2-Phospho-D-glycerate + ADP (R08572, EC 2.7.1.165). Catalysed by glycerate 2-kinase: W908_01895.
Acetate => Acetyl-CoA. ATP + Acetate + CoA <=> AMP + Diphosphate + Acetyl-CoA (R00235, EC 6.2.1.1). Catalysed by acetyl-CoA synthetase: W908_03010.

Compounds on the reference map, across all species
Oxygen; CO2; Ammonia; Pyruvate; Acetyl-CoA; L-Glutamate; 2-Oxoglutarate; Hydrogen peroxide; Acetate; Oxaloacetate; Glycine; Succinate; Glyoxylate; Formate; L-Glutamine; L-Serine; Succinyl-CoA; Propanoyl-CoA; Glycerone phosphate; Butanoyl-CoA; (S)-Malate; Citrate; Glycolate; Hydroxypyruvate; 3-Phospho-D-glycerate; Oxalate; D-Glycerate; Glycolaldehyde; Isocitrate; Oxalyl-CoA; Acetoacetyl-CoA; cis-Aconitate; meso-Tartaric acid; 2-Phospho-D-glycerate; (S)-Methylmalonyl-CoA; Formyl-CoA; Crotonoyl-CoA; Pentanoyl-CoA; (R,R)-Tartaric acid; Dihydroxyfumarate; 2-Phosphoglycolate; 4-Hydroxy-2-oxoglutarate; 2-Hydroxy-3-oxopropanoate; D-Ribulose 1,5-bisphosphate; (R)-Methylmalonyl-CoA; Ethylene glycol; Mesaconate; 3-Ethylmalate; 3-Oxalomalate; 3-Propylmalate; Formyl phosphate; 2-Hydroxy-3-oxoadipate; 2-Hydroxy-3-oxosuccinate; trans-2,3-Epoxysuccinate; (R)-3-Hydroxybutanoyl-CoA; L-threo-3-Methylaspartate; L-Malyl-CoA; L-erythro-3-Methylmalyl-CoA; 2-Methylfumaryl-CoA; N-Formylderivatives; (2S)-Ethylmalonyl-CoA; (2S)-Methylsuccinyl-CoA; (2R)-Ethylmalonyl-CoA; D-Ribulose 1-phosphate

Modules complete in this genome
Glyoxylate cycle (M00012)
Glycine cleavage system (M00621)

Related pathways
Glycolysis / Gluconeogenesis; Citrate cycle (TCA cycle); Pentose phosphate pathway; Ascorbate and aldarate metabolism; Fatty acid degradation; Purine metabolism; Alanine, aspartate and glutamate metabolism; Glycine, serine and threonine metabolism; Pyruvate metabolism; Carbon fixation by Calvin cycle; Vitamin B6 metabolism; Nitrogen metabolism
